Tryptophan metabolism in Naumovozyma dairenensis (strain ATCC 10597 / BCRC 20456 / CBS 421 / NBRC 0211 / NRRL Y-12639)
Subsystem of Path2Models BMID000000142066, a genome-scale metabolic model of Naumovozyma dairenensis (strain ATCC 10597 / BCRC 20456 / CBS 421 / NBRC 0211 / NRRL Y-12639). It holds 13 reactions and 10 genes.
The model assigns no subsystems; reactions are grouped by the KEGG pathway of their KEGG reaction, so a group may be only a fragment of its pathway. Arrows are two-way because the pipeline did not curate directions.

1. Acetyl-CoA:acetyl-CoA C-acetyltransferase, EC 2.3.1.16, 2.3.1.9
   CoA + acetoacetyl-CoA(4-) <=> 2 acetyl-CoA(4-)  (intracellular)
   Genes: ERG10

2. R02670, EC 1.11.1.21, 1.11.1.6
   2 H(+) + 2 hydrogen peroxide + 2 superoxide + Cinnavalininate <=> 2 3-hydroxyanthranilate + 4 dioxygen  (intracellular)
   Genes: CTA1 or CTT1

3. L-Tryptophan:oxygen oxidoreductase (deaminating), EC 1.4.3.2
   H2O + dioxygen + L-tryptophan zwitterion <=> NH4(+) + hydrogen peroxide + 3-(indol-3-yl)pyruvate  (intracellular)
   Genes: ARO8

4. L-Tryptophan:2-oxoglutarate aminotransferase, EC 2.6.1.27
   2-oxoglutarate + L-tryptophan zwitterion <=> 3-(indol-3-yl)pyruvate + L-glutamate  (intracellular)
   Genes: ARO8

5. 5-Hydroxy-L-tryptophan:2-oxoglutarate aminotransferase, EC 2.6.1.27
   2-oxoglutarate + 5-hydroxy-L-tryptophan zwitterion <=> L-glutamate + 5-Hydroxyindolepyruvate  (intracellular)
   Genes: ARO8

6. 3-Hydroxy-L-kynurenine:2-oxoglutarate aminotransferase, EC 2.6.1.7
   2-oxoglutarate + 3-hydroxy-L-kynurenine zwitterion <=> 4-(2-amino-3-hydroxyphenyl)-2,4-dioxobutanoate + L-glutamate  (intracellular)
   Genes: BNA3

7. L-Kynurenine:2-oxoglutarate aminotransferase, EC 2.6.1.7
   2-oxoglutarate + L-kynurenine zwitterion <=> 4-(2-aminophenyl)-2,4-dioxobutanoate + L-glutamate  (intracellular)
   Genes: BNA3

8. RXN-10139.c, EC 2.6.1.-, 2.6.1.99
   pyruvate + L-tryptophan zwitterion <=> 3-(indol-3-yl)pyruvate + L-alanine zwitterion  (intracellular)
   Genes: ARO8

9. Indole-3-acetamide amidohydrolase, EC 3.5.1.4
   H2O + indole-3-acetamide <=> NH4(+) + indole-3-acetate  (intracellular)
   Genes: AMD2

10. Indole-3-acetaldehyde:NAD+ oxidoreductase, EC 1.2.1.3
   H2O + indole-3-acetaldehyde + NAD(+) <=> 2 H(+) + NADH(2-) + indole-3-acetate  (intracellular)
   Genes: ALD4 or ALD6 or ALD5

11. 2-oxoadipate dehydrogenase complex, EC 1.2.1.52, 1.2.4.2, 1.8.1.4, 2.3.1.61
   CoA + 2-oxoadipate(2-) + NAD(+) <=> NADH(2-) + CO(2) + glutaryl-CoA(5-)  (intracellular)
   Genes: KGD1

12. 5-Hydroxyindoleacetaldehyde:NAD+ oxidoreductase, EC 1.2.1.3
   2 H(+) + NADH(2-) + (5-hydroxyindol-3-yl)acetate <=> (5-hydroxyindol-3-yl)acetaldehyde + H2O + NAD(+)  (intracellular)
   Genes: ALD4 or ALD6 or ALD5

13. 5-hydroxyindoleacetaldehyde:oxygen oxidoreductase, EC 1.2.3.1
   H(+) + (5-hydroxyindol-3-yl)acetate + hydrogen peroxide <=> (5-hydroxyindol-3-yl)acetaldehyde + H2O + dioxygen  (intracellular)
   Genes: ALD4 or ALD6 or ALD5

Genes: ERG10, CTA1, CTT1, ARO8, KGD1, BNA3, ALD4, ALD6, ALD5, AMD2